L-methionine biosynthesis via salvage pathway in Streptomyces seoulensis

Class: Amino-acid biosynthesis. Proteins placed by automatic annotation (unreviewed entries).

Sub-pathway: L-methionine from S-methyl-5-thio-alpha-D-ribose 1-phosphate
Step 1 of 6: S-methyl-5-thioribose-1-phosphate isomerase (EC 5.3.1.23). Genes: mtnA (D0Z67_11125, A0A4P6TTN8)
  5-(methylsulfanyl)-alpha-D-ribose 1-phosphate = 5-(methylsulfanyl)-D-ribulose 1-phosphate [RHEA:19989]
